Nucleotide Excision Repair

Organism: Caenorhabditis elegans
Source: Reactome R-CEL-5696398; GO: nucleotide-excision repair (GO:0006289)

Inferred computationally, by protein orthology, from the curated human pathway; names of forms and residue numbers follow that pathway's proteins.

Evidence (PubMed): 19023283, 23906714, 24954209, 10583946, 11900249, 14599765

Part of: DNA Repair
Child pathways:
- Global Genome Nucleotide Excision Repair (GG-NER)
- Transcription-Coupled Nucleotide Excision Repair (TC-NER)

Participating genes (sub-pathways included) (71): F44B9.8, F52C6.3, F53H4.6, R04F11.3, R08D7.5, T24H10.1, ama-1, cdk-7, csa-1, csn-1, csn-2, csn-3, csn-4, csn-5, csn-6, cul-4, cyh-1, cyn-1, ddb-1, emb-4, ercc-1, gei-17, gtf-2H1, gtf-2H2C, gtf-2H3, gtf-2H4, gtf-2H5, isy-1, lig-1, math-33, mnat-1, parp-1, pcn-1, pold-1, pold-2, pole-1, pole-2, pole-3, pole-4, polk-1, prp-19, rad-23, rbx-1, rfc-1, rfc-2, rfc-3, rfc-4, rpa-2, rpb-10, rpb-11, rpb-12, rpb-2, rpb-3, rpb-4, rpb-5, rpb-6, rpb-7, rpb-8, rpb-9, sel-13, smo-1, syf-1, ubc-9, ubq-1, ubq-2, uvs-1, xpa-1, xpb-1, xpc-1, xpd-1, xpf-1